Organism: Rickettsia africae ESF-5. Proteins placed by automatic annotation (unreviewed entries).

Sub-pathway: L-threonine from L-aspartate
Step 1 of 5: aspartate kinase (EC 2.7.2.4). Genes: lysC (RAF_ORF1059, C3PLN0)
  L-aspartate + ATP = 4-phospho-L-aspartate + ADP [RHEA:23776]
Step 2 of 5: aspartate-semialdehyde dehydrogenase (EC 1.2.1.11). Genes: asd (RAF_ORF0399, C3PN26)
  L-aspartate 4-semialdehyde + phosphate + NADP(+) = 4-phospho-L-aspartate + NADPH + H(+) [RHEA:24284]

Pathway: L-threonine biosynthesis (amino-acid biosynthesis) in Rickettsia africae ESF-5.
